Organism: Actinidia chinensis
Source: MapMan bin assignment (PLAZA 5.0)

Genes assigned to this bin (1):
- Actinidia23285

MapMan bin: RNA processing > messenger ribonucleoparticle (mRNP) export > TREX/THO mRNP trafficking complex > THO subcomplex > component THOC5
Identifier: 16.10.1.1.4
Parent bin: RNA processing > messenger ribonucleoparticle (mRNP) export > TREX/THO mRNP trafficking complex > THO subcomplex
